A KEGG organism pathway
Organism: Styela clava (leathery sea squirt) (Eukaryotes > Animals > other Chordates > Tunicates)
Genes are placed on KEGG's reference pathway by orthology. The organism may not use every step.

[Reaction sequence 1]
1. Propanoyl-CoA => (S)-Methylmalonyl-CoA. ATP + Propanoyl-CoA + HCO3- <=> ADP + Orthophosphate + (S)-Methylmalonyl-CoA (R01859, EC 6.4.1.3). Catalysed by propionyl-CoA carboxylase alpha subunit: 120338678; propionyl-CoA carboxylase beta subunit: 120327791.
2. (S)-Methylmalonyl-CoA <=> (R)-Methylmalonyl-CoA. (R)-Methylmalonyl-CoA <=> (S)-Methylmalonyl-CoA (R02765, EC 5.1.99.1). Catalysed by methylmalonyl-CoA/ethylmalonyl-CoA epimerase: 120340798.
3. (R)-Methylmalonyl-CoA <=> Succinyl-CoA (R00833, EC 5.4.99.2). Catalysed by methylmalonyl-CoA mutase: 120338496.

[Reaction sequence 2 (genes listed for only part of it)]
1. Propanoyl-CoA <=> Propenoyl-CoA. Electron-transferring flavoprotein + Propanoyl-CoA <=> Reduced electron-transferring flavoprotein + Propenoyl-CoA (R04432, EC 1.3.8.1). Catalysed by butyryl-CoA dehydrogenase: 120335229. Alternatively: Propanoyl-CoA + Oxygen <=> Propenoyl-CoA + Hydrogen peroxide (R12356, EC 1.3.3.6). Catalysed by acyl-CoA oxidase: 120342778, 120344988, 120345543, 120346336.
2. Propenoyl-CoA <=> 3-Hydroxypropionyl-CoA. 3-Hydroxypropionyl-CoA <=> Propenoyl-CoA + H2O (R03045, EC 4.2.1.17). Catalysed by enoyl-CoA hydratase: 120334860; enoyl-CoA hydratase / 3-hydroxyacyl-CoA dehydrogenase / 3,2-trans-enoyl-CoA isomerase: 120345665, 120345918; enoyl-CoA hydratase / long-chain 3-hydroxyacyl-CoA dehydrogenase: 120334615.
3. 3-Hydroxypropionyl-CoA => 3-Hydroxypropanoate. 3-Hydroxypropanoate + CoA <=> 3-Hydroxypropionyl-CoA + H2O (R03158, EC 3.1.2.4). Catalysed by 3-hydroxyisobutyryl-CoA hydrolase: 120344649.
4. 3-Hydroxypropanoate <=> 3-Oxopropanoate. Reaction R01608. No gene is listed for this step.
5. 3-Oxopropanoate => Acetyl-CoA. 3-Oxopropanoate + CoA + NAD+ <=> Acetyl-CoA + CO2 + NADH + H+ (R00705, EC 1.2.1.18, 1.2.1.27). Catalysed by malonate-semialdehyde dehydrogenase (acetylating) / methylmalonate-semialdehyde dehydrogenase: 120325791, 120326090. Alternatively: 3-Oxopropanoate + CoA + NADP+ <=> Acetyl-CoA + CO2 + NADPH + H+ (R00706, EC 1.2.1.18). Catalysed by malonate-semialdehyde dehydrogenase (acetylating) / methylmalonate-semialdehyde dehydrogenase: 120325791, 120326090.

[Further reactions]
* Propanoyl-CoA <=> Propionyladenylate. Propionyladenylate + CoA <=> AMP + Propanoyl-CoA (R00926, EC 6.2.1.1, 6.2.1.17). Catalysed by acetyl-CoA synthetase: 120334002, 120345466; propionyl-CoA synthetase: 120327772.
* Propionyladenylate <=> Propanoate. ATP + Propanoate <=> Diphosphate + Propionyladenylate (R01354, EC 6.2.1.1, 6.2.1.17). Catalysed by acetyl-CoA synthetase: 120334002, 120345466; propionyl-CoA synthetase: 120327772.
* Thiamin diphosphate + 2-Oxobutanoate => 2-(alpha-Hydroxypropyl)thiamine diphosphate. 2-Oxobutanoate + Thiamin diphosphate <=> 2-(alpha-Hydroxypropyl)thiamine diphosphate + CO2 (R10996, EC 1.2.4.4). Catalysed by 2-oxoisovalerate dehydrogenase E1 component subunit alpha: 120327089; 2-oxoisovalerate dehydrogenase E1 component subunit beta: 120344987.
* 2-(alpha-Hydroxypropyl)thiamine diphosphate + Enzyme N6-(lipoyl)lysine <=> Enzyme N6-(S-propyldihydrolipoyl)lysine + Thiamin diphosphate (R10997, EC 1.2.4.4). Catalysed by 2-oxoisovalerate dehydrogenase E1 component subunit alpha: 120327089; 2-oxoisovalerate dehydrogenase E1 component subunit beta: 120344987.
* Enzyme N6-(S-propyldihydrolipoyl)lysine => Enzyme N6-(dihydrolipoyl)lysine + Propanoyl-CoA. Propanoyl-CoA + Enzyme N6-(dihydrolipoyl)lysine <=> CoA + Enzyme N6-(S-propyldihydrolipoyl)lysine (R10998, EC 2.3.1.168). Catalysed by 2-oxoisovalerate dehydrogenase E2 component (dihydrolipoyl transacylase): 120347375.
* Enzyme N6-(dihydrolipoyl)lysine => Enzyme N6-(lipoyl)lysine. Enzyme N6-(dihydrolipoyl)lysine + NAD+ <=> Enzyme N6-(lipoyl)lysine + NADH + H+ (R07618, EC 1.8.1.4). Catalysed by dihydrolipoyl dehydrogenase: 120343184.
* beta-Alanine <=> 3-Oxopropanoate. beta-Alanine + 2-Oxoglutarate <=> 3-Oxopropanoate + L-Glutamate (R00908, EC 2.6.1.19). Catalysed by 4-aminobutyrate aminotransferase / (S)-3-amino-2-methylpropionate transaminase: 120339185, 120344815.
* Acetyl-CoA => Malonyl-CoA. ATP + Acetyl-CoA + HCO3- <=> ADP + Orthophosphate + Malonyl-CoA (R00742, EC 6.4.1.2). Catalysed by acetyl-CoA carboxylase / biotin carboxylase 1: 120340134.
* Malonyl-CoA => Acetyl-CoA. Malonyl-CoA <=> Acetyl-CoA + CO2 (R00233, EC 4.1.1.9). Catalysed by malonyl-CoA decarboxylase: 120329686.
* (S)-Methylmalonyl-CoA => Propanoyl-CoA. (S)-Methylmalonyl-CoA <=> Propanoyl-CoA + CO2 (R00923, EC 4.1.1.-). Catalysed by ethylmalonyl-CoA/methylmalonyl-CoA decarboxylase: 120339755, 120339995.
* (S)-Methylmalonate semialdehyde => Propanoyl-CoA. (S)-Methylmalonate semialdehyde + CoA + NAD+ <=> Propanoyl-CoA + CO2 + NADH + H+ (R00935, EC 1.2.1.27). Catalysed by malonate-semialdehyde dehydrogenase (acetylating) / methylmalonate-semialdehyde dehydrogenase: 120325791, 120326090.
* Succinate <=> Succinyl-CoA. GTP + Succinate + CoA <=> GDP + Orthophosphate + Succinyl-CoA (R00432, EC 6.2.1.4). Catalysed by succinyl-CoA synthetase alpha subunit: 120345542; succinyl-CoA synthetase beta subunit: 120328183, 120335270.
* 2-Hydroxybutanoic acid <=> 2-Oxobutanoate. 2-Hydroxybutanoic acid + NAD+ <=> 2-Oxobutanoate + NADH + H+ (R01000, EC 1.1.1.27). Catalysed by L-lactate dehydrogenase: 120330899.

This pathway is Propanoate metabolism - Styela clava (leathery sea squirt).
KEGG pathway sclv00640
Class: Metabolism > Carbohydrate metabolism

[Modules complete in this genome]
* Propanoyl-CoA metabolism, propanoyl-CoA => succinyl-CoA (M00741)
